# Citrate cycle (TCA cycle) - Comamonas testosteroni TK102
KEGG pathway ctes00020
Organism: Comamonas testosteroni TK102 (Prokaryotes > Bacteria > Betaproteobacteria > Comamonas)
Derived from the reference map by orthology, which does not show that the pathway is active here.
Only part of this genome's gene assignments is listed here.
Class: Metabolism > Carbohydrate metabolism

[Citrate cycle (TCA cycle, Krebs cycle) (module M00009, complete in this genome)]
Step 1: Acetyl-CoA + Oxaloacetate <=> Citrate. Citrate + CoA <=> Acetyl-CoA + H2O + Oxaloacetate (R00351, EC 2.3.3.1, 2.3.3.5). Catalysed by citrate synthase: O987_19320; 2-methylcitrate synthase: O987_07255.
Step 2: Citrate <=> Isocitrate. Citrate <=> cis-Aconitate + H2O (R01325, EC 4.2.1.3). Catalysed by aconitate hydratase 2 / 2-methylisocitrate dehydratase: O987_19965; aconitate hydratase A / 2-methylisocitrate dehydratase: O987_19870. Then: Isocitrate <=> cis-Aconitate + H2O (R01900, EC 4.2.1.3). Catalysed by aconitate hydratase 2 / 2-methylisocitrate dehydratase: O987_19965; aconitate hydratase A / 2-methylisocitrate dehydratase: O987_19870. Alternatively: Citrate <=> Isocitrate (R01324, EC 4.2.1.3). Catalysed by aconitate hydratase 2 / 2-methylisocitrate dehydratase: O987_19965; aconitate hydratase A / 2-methylisocitrate dehydratase: O987_19870.
Step 3: Isocitrate => 2-Oxoglutarate. Isocitrate + NADP+ <=> Oxalosuccinate + NADPH + H+ (R01899, EC 1.1.1.42). Catalysed by isocitrate dehydrogenase: O987_16870. Then: Oxalosuccinate <=> 2-Oxoglutarate + CO2 (R00268, EC 1.1.1.42). Catalysed by isocitrate dehydrogenase: O987_16870. Alternatively: Isocitrate + NADP+ <=> 2-Oxoglutarate + CO2 + NADPH + H+ (R00267, EC 1.1.1.42). Catalysed by isocitrate dehydrogenase: O987_16870.
Step 4: 2-Oxoglutarate + Enzyme N6-(lipoyl)lysine => [Dihydrolipoyllysine-residue succinyltransferase] S-succinyldihydrolipoyllysine. 2-Oxoglutarate + Thiamin diphosphate <=> 3-Carboxy-1-hydroxypropyl-ThPP + CO2 (R00621, EC 1.2.4.2). Catalysed by 2-oxoglutarate dehydrogenase E1 component: O987_13080. Then: 3-Carboxy-1-hydroxypropyl-ThPP + Enzyme N6-(lipoyl)lysine <=> [Dihydrolipoyllysine-residue succinyltransferase] S-succinyldihydrolipoyllysine + Thiamin diphosphate (R03316, EC 1.2.4.2). Catalysed by 2-oxoglutarate dehydrogenase E1 component: O987_13080. Alternatively: 2-Oxoglutarate + Enzyme N6-(lipoyl)lysine <=> [Dihydrolipoyllysine-residue succinyltransferase] S-succinyldihydrolipoyllysine + CO2 (R01700, EC 1.2.4.2). Catalysed by 2-oxoglutarate dehydrogenase E1 component: O987_13080.
Step 5: [Dihydrolipoyllysine-residue succinyltransferase] S-succinyldihydrolipoyllysine <=> Succinyl-CoA + Enzyme N6-(dihydrolipoyl)lysine. Succinyl-CoA + Enzyme N6-(dihydrolipoyl)lysine <=> CoA + [Dihydrolipoyllysine-residue succinyltransferase] S-succinyldihydrolipoyllysine (R02570, EC 2.3.1.61). Catalysed by 2-oxoglutarate dehydrogenase E2 component (dihydrolipoamide succinyltransferase): O987_13085.
Step 6: Enzyme N6-(dihydrolipoyl)lysine <=> Enzyme N6-(lipoyl)lysine. Enzyme N6-(dihydrolipoyl)lysine + NAD+ <=> Enzyme N6-(lipoyl)lysine + NADH + H+ (R07618, EC 1.8.1.4). Catalysed by dihydrolipoyl dehydrogenase: O987_13090, O987_13700.
Step 7: Succinyl-CoA <=> Succinate. ATP + Succinate + CoA <=> ADP + Orthophosphate + Succinyl-CoA (R00405, EC 6.2.1.5). Catalysed by succinyl-CoA synthetase alpha subunit: O987_28370; succinyl-CoA synthetase beta subunit: sucC (O987_28375).
Step 8: Succinate <=> Fumarate. Quinone + Succinate <=> Hydroquinone + Fumarate (R02164, EC 1.3.5.1). Catalysed by succinate dehydrogenase flavoprotein subunit: sdhA (O987_20005); succinate dehydrogenase iron-sulfur subunit: sdhB (O987_20010); succinate dehydrogenase cytochrome b subunit: O987_19995; succinate dehydrogenase membrane anchor subunit: O987_20000.
Step 9: Fumarate <=> (S)-Malate. (S)-Malate <=> Fumarate + H2O (R01082, EC 4.2.1.2). Catalysed by fumarate hydratase, class I: O987_08560; fumarate hydratase, class II: fumC (O987_08570).
Step 10: (S)-Malate => Oxaloacetate. (S)-Malate + NAD+ <=> Oxaloacetate + NADH + H+ (R00342, EC 1.1.1.37). Catalysed by malate dehydrogenase: O987_19985. Alternatively: (S)-Malate + Quinone <=> Oxaloacetate + Hydroquinone (R00361, EC 1.1.5.4). Catalysed by malate dehydrogenase (quinone): O987_21265.

[Pyruvate oxidation, pyruvate => acetyl-CoA (module M00307, complete in this genome)]
Step 1: Pyruvate + Thiamin diphosphate => 2-(alpha-Hydroxyethyl)thiamine diphosphate. Pyruvate + Thiamin diphosphate <=> 2-(alpha-Hydroxyethyl)thiamine diphosphate + CO2 (R00014, EC 1.2.4.1). Catalysed by pyruvate dehydrogenase E1 component: aceE (O987_13685).
Step 2: 2-(alpha-Hydroxyethyl)thiamine diphosphate + Enzyme N6-(lipoyl)lysine <=> [Dihydrolipoyllysine-residue acetyltransferase] S-acetyldihydrolipoyllysine + Thiamin diphosphate (R03270, EC 1.2.4.1). Catalysed by pyruvate dehydrogenase E1 component: aceE.
Step 3: [Dihydrolipoyllysine-residue acetyltransferase] S-acetyldihydrolipoyllysine <=> Acetyl-CoA + Enzyme N6-(dihydrolipoyl)lysine. Acetyl-CoA + Enzyme N6-(dihydrolipoyl)lysine <=> CoA + [Dihydrolipoyllysine-residue acetyltransferase] S-acetyldihydrolipoyllysine (R02569, EC 2.3.1.12). Catalysed by pyruvate dehydrogenase E2 component (dihydrolipoyllysine-residue acetyltransferase): O987_13690.
Alternative to steps 1-3: Pyruvate => Acetyl-CoA. Pyruvate + CoA + NAD+ <=> Acetyl-CoA + CO2 + NADH + H+ (R00209, EC 1.2.1.104). Catalysed by pyruvate dehydrogenase E1 component: aceE; dihydrolipoyl dehydrogenase: O987_13090, O987_13700; pyruvate dehydrogenase E2 component (dihydrolipoyllysine-residue acetyltransferase): O987_13690.
Step 4: Enzyme N6-(dihydrolipoyl)lysine <=> Enzyme N6-(lipoyl)lysine. Reaction R07618 (O987_13090, O987_13700), as in step 6 of module M00009.

[Further reactions]
Oxaloacetate => Phosphoenolpyruvate. GTP + Oxaloacetate <=> GDP + Phosphoenolpyruvate + CO2 (R00431, EC 4.1.1.32). Catalysed by phosphoenolpyruvate carboxykinase (GTP): O987_00335.
Oxaloacetate => Phosphoenolpyruvate. ITP + Oxaloacetate <=> IDP + Phosphoenolpyruvate + CO2 (R00726, EC 4.1.1.32). Catalysed by phosphoenolpyruvate carboxykinase (GTP): O987_00335.

[Modules complete in this genome]
Citrate cycle, first carbon oxidation, oxaloacetate => 2-oxoglutarate (M00010)
Citrate cycle, second carbon oxidation, 2-oxoglutarate => oxaloacetate (M00011)
Gluconeogenesis, oxaloacetate => fructose-6P (M00003)
Citrate cycle (TCA cycle, Krebs cycle) (M00009)
Pyruvate oxidation, pyruvate => acetyl-CoA (M00307)
Methylcitrate cycle (M00982)
